Nitrogen metabolism in Pseudomonas mendocina NEB698
Subsystem of AGORA2 Pseudomonas mendocina NEB698, a genome-scale metabolic model of Pseudomonas mendocina NEB698, version 2.01. It holds 6 reactions and 4 genes.
Reactions are grouped by the subsystem they have in other AGORA2 strains.

- Cyanate + H2O -> Carbamate in the cytoplasm. carbamate hydro-lyase (EC 4.2.1.104), encoded by C7A17_RS07320.
- Carbamate + 2 H+ <-> CO2 + Ammonium in the cytoplasm. carbamate hydro-lyase (EC 4.2.1.104), encoded by C7A17_RS07320.
- Cyanate + H+ + Bicarbonate <-> Carbamate + CO2 in the cytoplasm. Cyanate C-N-lyase, encoded by C7A17_RS07320.
- NADH + 2 Nitric oxide + 2 O2 -> H+ + NAD+ + 2 Nitrate in the cytoplasm. nitric oxide dioxygenase (EC 1.14.12.17), encoded by C7A17_RS04995.
- NADPH + 2 Nitric oxide + 2 O2 -> H+ + NADP+ + 2 Nitrate in the cytoplasm. nitric oxide dioxygenase (EC 1.14.12.17), encoded by C7A17_RS04995.
- H2O + 2 H+ + (-)-Ureidoglycolate -> CO2 + glyoxylate + 2 Ammonium in the cytoplasm. Ureidoglycolate hydrolase (EC 3.5.3.19), encoded by C7A17_RS20850 or C7A17_RS08480.